TRNA-queuosine biosynthesis in Idiomarina ramblicola

Class: tRNA modification. Proteins placed by automatic annotation (unreviewed entries).

Member: preQ1 synthase (EC 1.7.1.13). Genes: queF (CWI78_07800, A0A432YYW6)
  7-aminomethyl-7-carbaguanine + 2 NADP(+) = 7-cyano-7-carbaguanine + 2 NADPH + 3 H(+) [RHEA:13409]
Member: tRNA-guanosine(34) preQ1 transglycosylase (EC 2.4.2.29). Genes: tgt (CWI78_08930, A0A432YYM1)
  7-aminomethyl-7-carbaguanine + guanosine(34) in tRNA = 7-aminomethyl-7-carbaguanosine(34) in tRNA + guanine [RHEA:24104]
Member: S-adenosylmethionine:tRNA ribosyltransferase-isomerase (EC 2.4.99.17). Genes: queA (CWI78_08925, A0A432YY59)
  7-aminomethyl-7-carbaguanosine(34) in tRNA + S-adenosyl-L-methionine = epoxyqueuosine(34) in tRNA + adenine + L-methionine + 2 H(+) [RHEA:32155]
Member: epoxyqueuosine reductase (EC 1.17.99.6). Genes: queH (CWI78_12550, A0A432YT02)
  epoxyqueuosine(34) in tRNA + AH2 = queuosine(34) in tRNA + A + H2O [RHEA:32159]
